2-deoxy-D-ribose 1-phosphate degradation in Fusarium oxysporum f. sp. raphani 54005

Class: Carbohydrate degradation. Proteins placed by automatic annotation (unreviewed entries).

Sub-pathway: D-glyceraldehyde 3-phosphate and acetaldehyde from 2-deoxy-alpha-D-ribose 1-phosphate
Step 2 of 2: deoxyribose-phosphate aldolase (EC 4.1.2.4). Genes: FOQG_16226 (X0BBG8)
  2-deoxy-D-ribose 5-phosphate = D-glyceraldehyde 3-phosphate + acetaldehyde [RHEA:12821]
